Pathway: Arachidonic acid metabolism - Chaetura pelagica (chimney swift)
KEGG pathway cpea00590
Organism: Chaetura pelagica (chimney swift) (Eukaryotes > Animals > Birds > other Neoaves)
Projected from a reference pathway through KEGG orthologs, so not all of it need apply to this organism.
Class: Metabolism > Lipid metabolism

[Reactions]
- Phosphatidylcholine <=> Arachidonate. Phosphatidylcholine + H2O <=> 1-Acyl-sn-glycero-3-phosphocholine + Arachidonate (R01317, EC 3.1.1.4). Catalysed by secretory phospholipase A2: 104389295, PLA2G12A (104394506), PLA2G1B (104395152), 104387071, 104387073, 104387108, PLA2G12B (104387626), PLA2G10 (104393693); cytosolic phospholipase A2: 104390438, 104390440, 104390477, 104390480, 104390481, 104390482, 104390483, 104390485, PLA2G4F (104390486), PLA2G4A (104388912); calcium-independent phospholipase A2: PLA2G6 (104393820).
- Arachidonate => Prostaglandin G2. Arachidonate + 2 Oxygen <=> Prostaglandin G2 (R01590, EC 1.14.99.1). Catalysed by prostaglandin-endoperoxide synthase 1: PTGS1 (104389876); prostaglandin-endoperoxide synthase 2: PTGS2 (104388922).
- Prostaglandin G2 => Prostaglandin H2. Prostaglandin H2 + Acceptor + H2O <=> Prostaglandin G2 + Reduced acceptor (R00073, EC 1.14.99.1). Catalysed by prostaglandin-endoperoxide synthase 1: PTGS1; prostaglandin-endoperoxide synthase 2: PTGS2.
- Prostaglandin F2alpha => 15-Keto-prostaglandin F2alpha. Prostaglandin F2alpha + NAD+ <=> 15-Keto-prostaglandin F2alpha + NADH + H+ (R02683, EC 1.1.1.141). Catalysed by 15-hydroxyprostaglandin dehydrogenase (NAD): HPGD (104387284).
- Prostaglandin H2 <=> Prostaglandin E2 (R02265, EC 5.3.99.3). Catalysed by microsomal prostaglandin-E synthase 2: PTGES2 (104391321); microsomal prostaglandin-E synthase 1: PTGES (104389843); cytosolic prostaglandin-E synthase: PTGES3 (104397688).
- Prostaglandin E2 => (5Z,13E)-11alpha-Hydroxy-9,15-dioxoprost-5,13-dienoate. Prostaglandin E2 + NAD+ <=> (5Z,13E)-11alpha-Hydroxy-9,15-dioxoprost-5,13-dienoate + NADH + H+ (R02580, EC 1.1.1.141). Catalysed by 15-hydroxyprostaglandin dehydrogenase (NAD): HPGD.
- (5Z,13E)-11alpha-Hydroxy-9,15-dioxoprost-5,13-dienoate => (5Z)-11alpha-Hydroxy-9,15-dioxoprostanoate. (5Z)-11alpha-Hydroxy-9,15-dioxoprostanoate + NAD+ <=> (5Z,13E)-11alpha-Hydroxy-9,15-dioxoprost-5,13-dienoate + NADH + H+ (R04556, EC 1.3.1.48). Catalysed by prostaglandin reductase 3: PTGR3 (104398685); prostaglandin reductase 1: PTGR1 (104395727); prostaglandin reductase 2: PTGR2 (104390580).
- (5Z,13E)-11alpha-Hydroxy-9,15-dioxoprost-5,13-dienoate => (5Z)-11alpha-Hydroxy-9,15-dioxoprostanoate. (5Z)-11alpha-Hydroxy-9,15-dioxoprostanoate + NADP+ <=> (5Z,13E)-11alpha-Hydroxy-9,15-dioxoprost-5,13-dienoate + NADPH + H+ (R04557, EC 1.3.1.48). Catalysed by prostaglandin reductase 3: PTGR3; prostaglandin reductase 1: PTGR1; prostaglandin reductase 2: PTGR2.
- Prostaglandin E2 => Prostaglandin F2alpha. Prostaglandin F2alpha + NADP+ <=> Prostaglandin E2 + NADPH + H+ (R02581, EC 1.1.1.184, 1.1.1.189). Catalysed by carbonyl reductase 1: 104391178.
- Prostaglandin H2 <=> Prostaglandin D2 (R02266, EC 5.3.99.2). Catalysed by prostaglandin-H2 D-isomerase: 104397867; prostaglandin-H2 D-isomerase / glutathione transferase: HPGDS (104392010).
- Prostaglandin H2 <=> Thromboxane A2 (R02268, EC 5.3.99.5). Catalysed by thromboxane-A synthase: TBXAS1 (104396031).
- 15(S)-HPETE => (15S)-15-Hydroxy-5,8,11-cis-13-trans-eicosatetraenoate. 2 Glutathione + 15(S)-HPETE <=> Glutathione disulfide + (15S)-15-Hydroxy-5,8,11-cis-13-trans-eicosatetraenoate + H2O (R07035, EC 1.11.1.12). Catalysed by phospholipid-hydroperoxide glutathione peroxidase: GPX4 (104392460).
- 15(S)-HPETE <=> 15H-11,12-EETA (R07042, EC 1.14.14.1). Catalysed by cytochrome P450 family 2 subfamily C: 104391477, 104398212; cytochrome P450 family 2 subfamily J: 104385164, 104385194.
- 15H-11,12-EETA => 11,12,15-THETA. 15H-11,12-EETA + H2O <=> 11,12,15-THETA (R07044, EC 1.14.14.1). Catalysed by cytochrome P450 family 2 subfamily J: 104385164, 104385194.
- 15(S)-HPETE <=> 11H-14,15-EETA (R07043, EC 1.14.14.1). Catalysed by cytochrome P450 family 2 subfamily C: 104391477, 104398212; cytochrome P450 family 2 subfamily J: 104385164, 104385194.
- 11H-14,15-EETA => 11,14,15-THETA. 11H-14,15-EETA + H2O <=> 11,14,15-THETA (R07045, EC 1.14.14.1). Catalysed by cytochrome P450 family 2 subfamily J: 104385164, 104385194.
- Arachidonate => 5(S)-HPETE. Arachidonate + Oxygen <=> 5(S)-HPETE (R01595, EC 1.13.11.34). Catalysed by arachidonate 5-lipoxygenase: ALOX5 (104391514).
- 5(S)-HPETE => Leukotriene A4. 5(S)-HPETE <=> Leukotriene A4 + H2O (R03058, EC 1.13.11.34). Catalysed by arachidonate 5-lipoxygenase: ALOX5.
- Leukotriene A4 => Leukotriene B4. Leukotriene A4 + H2O <=> Leukotriene B4 (R03057, EC 3.3.2.6). Catalysed by leukotriene-A4 hydrolase: LTA4H (104398032).
- Leukotriene B4 => 12-Keto-leukotriene B4. Leukotriene B4 + NAD+ <=> 12-Keto-leukotriene B4 + H+ + NADH (R03863, EC 1.3.1.48). Catalysed by prostaglandin reductase 3: PTGR3; prostaglandin reductase 1: PTGR1; prostaglandin reductase 2: PTGR2.
- Leukotriene B4 => 12-Keto-leukotriene B4. Leukotriene B4 + NADP+ <=> 12-Keto-leukotriene B4 + H+ + NADPH (R03864, EC 1.3.1.48). Catalysed by prostaglandin reductase 3: PTGR3; prostaglandin reductase 1: PTGR1; prostaglandin reductase 2: PTGR2.
- Leukotriene A4 => Leukotriene C4. Leukotriene A4 + Glutathione <=> Leukotriene C4 (R03059, EC 4.4.1.20). Catalysed by leukotriene-C4 synthase: 104386512, 104386891.
- Leukotriene C4 => Leukotriene D4. Leukotriene C4 + H2O <=> Leukotriene D4 + L-Glutamate (R09875, EC 3.4.19.14). Catalysed by gamma-glutamyltranspeptidase / glutathione hydrolase / leukotriene-C4 hydrolase: GGT5 (104395121), GGT1 (104395122).
- 5(S)-HPETE => 5(S)-HETE. 2 Glutathione + 5(S)-HPETE <=> Glutathione disulfide + 5(S)-HETE + H2O (R07034, EC 1.11.1.12). Catalysed by phospholipid-hydroperoxide glutathione peroxidase: GPX4.
- 12(S)-HPETE => 12(S)-HETE. 2 Glutathione + 12(S)-HPETE <=> Glutathione disulfide + 12(S)-HETE + H2O (R13043, EC 1.11.1.12). Catalysed by phospholipid-hydroperoxide glutathione peroxidase: GPX4.
- Arachidonate => 20-HETE. Arachidonate + [Reduced NADPH---hemoprotein reductase] + Oxygen <=> 20-HETE + [Oxidized NADPH---hemoprotein reductase] + H2O (R07041, EC 1.14.14.80). Catalysed by long-chain fatty acid omega-monooxygenase: 104394510.
- Arachidonate => 19(S)-HETE. Arachidonate + [Reduced NADPH---hemoprotein reductase] + Oxygen <=> 19(S)-HETE + [Oxidized NADPH---hemoprotein reductase] + H2O (R07046, EC 1.14.14.1, 1.14.14.80). Catalysed by cytochrome P450 family 2 subfamily J: 104385164, 104385194; long-chain fatty acid omega-monooxygenase: 104394510.
- Arachidonate => 14,15-EET. Arachidonate + Oxygen + NADPH + H+ <=> 14,15-EET + NADP+ + H2O (R07048, EC 1.14.14.1). Catalysed by cytochrome P450 family 2 subfamily C: 104391477, 104398212; cytochrome P450 family 2 subfamily J: 104385164, 104385194.
- 14,15-EET => 14,15-DHET. 14,15-EET + H2O <=> 14,15-DHET (R07108, EC 3.3.2.10). Catalysed by soluble epoxide hydrolase / lipid-phosphate phosphatase: EPHX2 (104392785).
- Arachidonate => 11,12-EET. Arachidonate + Oxygen + NADPH + H+ <=> 11,12-EET + NADP+ + H2O (R07050, EC 1.14.14.1). Catalysed by cytochrome P450 family 2 subfamily C: 104391477, 104398212; cytochrome P450 family 2 subfamily J: 104385164, 104385194.
- 11,12-EET => 11,12-DHET. 11,12-EET + H2O <=> 11,12-DHET (R07109, EC 3.3.2.10). Catalysed by soluble epoxide hydrolase / lipid-phosphate phosphatase: EPHX2.
- Arachidonate => 8,9-EET. Arachidonate + Oxygen + NADPH + H+ <=> 8,9-EET + NADP+ + H2O (R07051, EC 1.14.14.1). Catalysed by cytochrome P450 family 2 subfamily C: 104391477, 104398212; cytochrome P450 family 2 subfamily J: 104385164, 104385194.
- 8,9-EET => 8,9-DHET. 8,9-EET + H2O <=> 8,9-DHET (R07110, EC 3.3.2.10). Catalysed by soluble epoxide hydrolase / lipid-phosphate phosphatase: EPHX2.
- Arachidonate => 5,6-EET. Arachidonate + Oxygen + NADPH + H+ <=> 5,6-EET + NADP+ + H2O (R07052, EC 1.14.14.1). Catalysed by cytochrome P450 family 2 subfamily C: 104391477, 104398212; cytochrome P450 family 2 subfamily J: 104385164, 104385194.
- 5,6-EET => 5,6-DHET. 5,6-EET + H2O <=> 5,6-DHET (R07111, EC 3.3.2.10). Catalysed by soluble epoxide hydrolase / lipid-phosphate phosphatase: EPHX2.
- Arachidonate => 16(R)-HETE. Arachidonate + Oxygen + NADPH + H+ <=> 16(R)-HETE + NADP+ + H2O (R07054, EC 1.14.14.1). Catalysed by cytochrome P450 family 2 subfamily C: 104391477, 104398212.
